A KEGG organism pathway
Organism: Empidonax traillii (willow flycatcher) (Eukaryotes > Animals > Birds > Passeriformes)
The steps and any description are KEGG's general ones. This genome's genes are matched to them by orthology.

Reaction sequence 1:
1) Dimethylallyl diphosphate + Isopentenyl diphosphate => Geranyl diphosphate. Dimethylallyl diphosphate + Isopentenyl diphosphate <=> Diphosphate + Geranyl diphosphate (R01658, EC 2.5.1.1). Catalysed by farnesyl diphosphate synthase: FDPS (114069575); geranylgeranyl diphosphate synthase, type III: GGPS1 (114066551).
2) Geranyl diphosphate + Isopentenyl diphosphate => trans,trans-Farnesyl diphosphate. Geranyl diphosphate + Isopentenyl diphosphate <=> Diphosphate + trans,trans-Farnesyl diphosphate (R02003, EC 2.5.1.10). Catalysed by farnesyl diphosphate synthase: FDPS; geranylgeranyl diphosphate synthase, type III: GGPS1.
3) trans,trans-Farnesyl diphosphate + Isopentenyl diphosphate => Geranylgeranyl diphosphate. trans,trans-Farnesyl diphosphate + Isopentenyl diphosphate <=> Diphosphate + Geranylgeranyl diphosphate (R02061, EC 2.5.1.29). Catalysed by geranylgeranyl diphosphate synthase, type III: GGPS1.

Reaction sequence 2 (genes listed for only part of it):
1) Acetyl-CoA <=> Acetoacetyl-CoA. 2 Acetyl-CoA <=> CoA + Acetoacetyl-CoA (R00238, EC 2.3.1.9). Catalysed by acetyl-CoA C-acetyltransferase: ACAT2 (114059586), ACAT1 (114066135).
2) Acetoacetyl-CoA + Acetyl-CoA => (S)-3-Hydroxy-3-methylglutaryl-CoA. (S)-3-Hydroxy-3-methylglutaryl-CoA + CoA <=> Acetyl-CoA + H2O + Acetoacetyl-CoA (R01978, EC 2.3.3.10). Catalysed by hydroxymethylglutaryl-CoA synthase: HMGCS1 (114056053), HMGCS2 (114063958), 114070699.
3) (S)-3-Hydroxy-3-methylglutaryl-CoA => (R)-Mevalonate. (R)-Mevalonate + CoA + 2 NADP+ <=> (S)-3-Hydroxy-3-methylglutaryl-CoA + 2 NADPH + 2 H+ (R02082, EC 1.1.1.34). Catalysed by hydroxymethylglutaryl-CoA reductase (NADPH): HMGCR (114057167).
4) (R)-Mevalonate => (R)-5-Phosphomevalonate. ATP + (R)-Mevalonate <=> ADP + (R)-5-Phosphomevalonate (R02245, EC 2.7.1.36). Catalysed by mevalonate kinase: MVK (114062641).
5) (R)-5-Phosphomevalonate => (R)-5-Diphosphomevalonate. Reaction R03245. No gene is listed for this step.
6) (R)-5-Diphosphomevalonate => Isopentenyl diphosphate. ATP + (R)-5-Diphosphomevalonate <=> ADP + Orthophosphate + Isopentenyl diphosphate + CO2 (R01121, EC 4.1.1.33). Catalysed by diphosphomevalonate decarboxylase: MVD (114060607).
7) Isopentenyl diphosphate <=> Dimethylallyl diphosphate (R01123, EC 5.3.3.2). Catalysed by isopentenyl-diphosphate Delta-isomerase: 114058621.

Further reactions:
  trans,trans-Farnesyl diphosphate => ditrans,polycis-Polyprenyl diphosphate. trans,trans-Farnesyl diphosphate + n Isopentenyl diphosphate <=> ditrans,polycis-Polyprenyl diphosphate + n Diphosphate (R05556, EC 2.5.1.87). Catalysed by ditrans,polycis-polyprenyl diphosphate synthase: DHDDS (114068054); dehydrodolichyl diphosphate syntase complex subunit NUS1: NUS1 (114065298).
  trans,trans-Farnesyl diphosphate => all-trans-Decaprenyl diphosphate. trans,trans-Farnesyl diphosphate + 7 Isopentenyl diphosphate <=> all-trans-Decaprenyl diphosphate + 7 Diphosphate (R09249, EC 2.5.1.91). Catalysed by decaprenyl-diphosphate synthase subunit 1: PDSS1 (114060323); decaprenyl-diphosphate synthase subunit 2: PDSS2 (114063225).
  trans,trans-Farnesyl diphosphate => S-Farnesyl protein. trans,trans-Farnesyl diphosphate + Protein-cysteine <=> S-Farnesyl protein + Diphosphate (R09844, EC 2.5.1.58). Catalysed by protein farnesyltransferase subunit beta: 114067960; protein farnesyltransferase/geranylgeranyltransferase type-1 subunit alpha: FNTA (114064978).
  S-Farnesyl protein => Protein C-terminal S-farnesyl-L-cysteine. S-Farnesyl protein + H2O <=> Protein C-terminal S-farnesyl-L-cysteine + Peptide (R09845, EC 3.4.24.84). Catalysed by STE24 endopeptidase: ZMPSTE24 (114061575).
  Protein C-terminal S-farnesyl-L-cysteine => Protein C-terminal S-farnesyl-L-cysteine methyl ester. S-Adenosyl-L-methionine + Protein C-terminal S-farnesyl-L-cysteine <=> S-Adenosyl-L-homocysteine + Protein C-terminal S-farnesyl-L-cysteine methyl ester (R04496, EC 2.1.1.100). Catalysed by protein-S-isoprenylcysteine O-methyltransferase: ICMT (114060109).
  Farnesylcysteine => 2-trans,6-trans-Farnesal. Farnesylcysteine + Oxygen + H2O <=> 2-trans,6-trans-Farnesal + L-Cysteine + Hydrogen peroxide (R09562, EC 1.8.3.5, 1.8.3.6). Catalysed by prenylcysteine oxidase / farnesylcysteine lyase: PCYOX1 (114066448).

This pathway is Terpenoid backbone biosynthesis - Empidonax traillii (willow flycatcher).
KEGG pathway etl00900
Class: Metabolism > Metabolism of terpenoids and polyketides

Modules complete in this genome:
  C10-C20 isoprenoid biosynthesis, non-plant eukaryotes (M00367)
